Organism: Marinigracilibium pacificum. Proteins placed by automatic annotation (unreviewed entries).

Sub-pathway: L-lysine from L-alpha-aminoadipate (fungal route)
Step 3 of 3: saccharopine dehydrogenase (NAD(+), L-lysine-forming) (EC 1.5.1.7). Genes: HH304_01375 (A0A848IRD9)
  L-saccharopine + NAD(+) + H2O = L-lysine + 2-oxoglutarate + NADH + H(+) [RHEA:12440]

Pathway: L-lysine biosynthesis via AAA pathway (amino-acid biosynthesis) in Marinigracilibium pacificum.
